One subsystem of Gut microbiome atlas model msp_1501, a genome-scale metabolic model of unclassified Lachnospiraceae (metagenomic species pangenome msp_1501): 13 reactions.
The model file names no subsystems; reactions are grouped by the subsystem or pathway that their identifiers have in BiGG, VMH, KEGG or MetaCyc, so a group may be only a fragment of its pathway.

1. 2-Hydroxybutane-1,2,4-tricarboxylate 2-oxoglutarate-lyase, EC 2.3.3.14, 4.1.3.21
   H2O + Acetyl-CoA + 2-Oxoglutarate → CoA + H+ + Homocitrate  (cytosol)

2. L-2-Aminoadipate:2-oxoglutarate aminotransferase, EC 2.6.1.39
   2-Oxoglutarate + L-2-Aminoadipate ⇌ L-Glutamate + 2-Oxoadipate  (cytosol)

3. Acetyl-L,L-diaminopimelate aminotransferase, EC 2.6.1.-
   2-Oxoglutarate + N-acetyl-LL-2,6-diaminopimelate ⇌ L-Glutamate + L-2-Acetamido-6-oxopimelate  (cytosol)

4. N-Succinyl-L-2,6-diaminoheptanedioate:2-ocoglytarate, EC 2.6.1.17
   2-Oxoglutarate + N-Succinyl-L-2,6-diaminopimelate ⇌ L-Glutamate + N-Succinyl-L-2-amino-6-oxopimelate  (cytosol)

5. Acetyl-CoA:L-2,3,4,5-tetrahydrodipicolinate N2-acetyltransferase, EC 2.3.1.89
   H2O + Acetyl-CoA + tetrahydrodipicolinate ⇌ CoA + L-2-Acetamido-6-oxopimelate  (cytosol)

6. N6-Acetyl-LL-2,6-diaminoheptanedioate amidohydrolase, EC 3.5.1.47
   H2O + N-acetyl-LL-2,6-diaminopimelate → Acetate + LL-2,6-Diaminopimelate  (cytosol)

7. LL-2,6-Diaminoheptanedioate 2-epimerase, EC 5.1.1.7
   LL-2,6-Diaminopimelate ⇌ meso-2,6-Diaminopimelate  (cytosol)

8. meso-2,6-Diaminoheptanedioate carboxy-lyase, EC 4.1.1.20
   H+ + meso-2,6-Diaminopimelate → CO2 + L-Lysine  (cytosol)

9. UDP-N-acetylmuramoyl-L-alanyl-D-glutamate:meso-2,6-, EC 6.3.2.13
   ATP + meso-2,6-Diaminopimelate + UDP-N-acetylmuramoyl-L-alanyl-D-glutamate → ADP + Phosphate + H+ + UDP-N-acetylmuramoyl-L-alanyl-D-gamma-glutamyl-meso-2-6-diaminopimelate  (cytosol)

10. UDP-N-acetylmuramoyl-L-alanyl-D-glutamyl-meso-2,6-, EC 6.3.2.10, 6.3.2.15
   ATP + Ala-Ala + UDP-N-acetylmuramoyl-L-alanyl-D-gamma-glutamyl-meso-2-6-diaminopimelate → ADP + Phosphate + H+ + UDP-N-acetylmuramoyl-L-alanyl-D-glutamyl-6-carboxy-L-lysyl-D-alanyl- D-alanine  (cytosol)

11. LL-2,6-diaminoheptanedioate:2-oxoglutarate aminotransferase, EC 2.6.1.83
   2-Oxoglutarate + LL-2,6-Diaminopimelate → H2O + L-Glutamate + H+ + tetrahydrodipicolinate  (cytosol)

12. 2,3,4,5-Tetrahydrodipicolinate:NAD+ oxidoreductase, EC 1.3.1.26
   NAD + tetrahydrodipicolinate ⇌ NADH + H+ + Dihydrodipicolinate  (cytosol)

13. 2,3,4,5-Tetrahydrodipicolinate:NADP+ oxidoreductase, EC 1.3.1.26
   NADP + tetrahydrodipicolinate ⇌ NADPH + H+ + Dihydrodipicolinate  (cytosol)

Subsystem: Lysine biosynthesis